XMP biosynthesis via de novo pathway in Corynebacterium marinum DSM 44953

Class: Purine metabolism. Proteins placed by automatic annotation (unreviewed entries).

Sub-pathway: XMP from IMP
Step 1 of 1: IMP dehydrogenase (EC 1.1.1.205). Genes: guaB (B840_02245, A0A0B6TDS0)
  IMP + NAD(+) + H2O = XMP + NADH + H(+) [RHEA:11708]
